One subsystem of Tetrapisispora_phaffii (Yeast-Species-GEMs, models), a genome-scale metabolic model of Tetrapisispora phaffii: 21 reactions and 24 genes.

- ATP + D-galactose -> ADP + alpha-D-galactose 1-phosphate + H+ in the cytoplasm. galactokinase (EC 2.7.1.6), encoded by GAL1.
- alpha-D-galactose 1-phosphate + H+ + UTP -> diphosphate + UDP-D-galactose in the cytoplasm. galactose-1-phosphate uridylyltransferase (EC 2.7.7.12), encoded by GAL7.
- UDP-D-glucose <-> UDP-D-galactose in the cytoplasm. UDPglucose 4-epimerase (EC 5.1.3.2, 5.1.3.3), encoded by GAL10.
- alpha-D-galactose 1-phosphate + UDP-D-glucose <-> D-glucose 1-phosphate + UDP-D-galactose in the cytoplasm. UDPglucose--hexose-1-phosphate uridylyltransferase (EC 2.7.7.12), encoded by GAL7.
- D-glucose 6-phosphate <-> D-glucose 1-phosphate in the cytoplasm. phosphoglucomutase (EC 5.4.2.2), encoded by PGM2 or PGM1.
- D-glucose 1-phosphate + H+ + UTP <-> diphosphate + UDP-D-glucose in the cytoplasm. UTP-glucose-1-phosphate uridylyltransferase (EC 2.7.7.9), encoded by UGP1.
- ATP + D-fructose -> ADP + D-fructose 6-phosphate + H+ in the cytoplasm. hexokinase (D-fructose:ATP) (EC 2.7.1.1), encoded by YLR446W or HXK1 or HXK2.
- D-glucose 6-phosphate <-> D-fructose 6-phosphate in the cytoplasm. glucose-6-phosphate isomerase (EC 5.3.1.9), encoded by PGI1.
- D-fructose 6-phosphate + L-glutamine -> alpha-D-glucosamine 6-phosphate + L-glutamate in the cytoplasm. glutamine-fructose-6-phosphate transaminase (EC 2.6.1.16), encoded by GFA1.
- acetyl-CoA + alpha-D-glucosamine 6-phosphate <-> coenzyme A + H+ + N-acetyl-D-glucosamine 6-phosphate in the cytoplasm. N-acetylglucosamine-6-phosphate synthase (EC 2.3.1.4), encoded by GNA1.
- N-acetyl-D-glucosamine 6-phosphate <-> N-acetyl-alpha-D-glucosamine 1-phosphate in the cytoplasm. phosphoacetylglucosamine mutase (EC 5.4.2.3), encoded by PCM1.
- H+ + N-acetyl-alpha-D-glucosamine 1-phosphate + UTP <-> diphosphate + UDP-N-acetyl-alpha-D-glucosamine in the cytoplasm. UDP-N-acetylglucosamine diphosphorylase (EC 2.7.7.23), encoded by QRI1.
- UDP-N-acetyl-alpha-D-glucosamine -> chitin + H+ + UDP in the cytoplasm. chitin synthase (EC 2.4.1.16), encoded by CHS3 or CHS2 or CHS1.
- chitin [cytoplasm] + H2O [cytoplasm] -> acetate [cytoplasm] + chitosan [cell envelope] + H+ [cytoplasm]. chitin deacetylase (EC 3.5.1.41), encoded by CDA1 or CDA2.
- alpha-D-glucosamine 1-phosphate <-> alpha-D-glucosamine 6-phosphate in the cytoplasm. phosphoglucosamine mutase (EC 5.4.2.3), encoded by PCM1.
- D-mannose 6-phosphate <-> D-fructose 6-phosphate in the cytoplasm. mannose-6-phosphate isomerase (EC 5.3.1.8), encoded by PMI40.
- ATP + D-glucose -> ADP + D-glucose 6-phosphate + H+ in the cytoplasm. hexokinase (D-glucose:ATP) (EC 2.7.1.1, 2.7.1.2), encoded by YLR446W or GLK1 or HXK1 or HXK2.
- ATP + D-mannose -> ADP + D-mannose 6-phosphate + H+ in the cytoplasm. hexokinase (D-mannose:ATP) (EC 2.7.1.1), encoded by YLR446W or HXK1 or HXK2.
- D-mannose 1-phosphate <-> D-mannose 6-phosphate in the cytoplasm. phosphomannomutase (EC 5.4.2.8), encoded by SEC53.
- D-mannose 1-phosphate + GTP + H+ -> diphosphate + GDP-alpha-D-mannose in the cytoplasm. mannose-1-phosphate guanylyltransferase (EC 2.7.7.13), encoded by PSA1.
- alpha-D-ribose 1-phosphate(2-) <-> ribose-5-phosphate in the cytoplasm. phosphopentomutase (EC 5.4.2.2, 5.4.2.7), encoded by PGM1 or PGM2 or PRM15.

Subsystem: Amino sugar and nucleotide sugar metabolism